Pyrimidine salvage in Frateuria aurantia DSM 6220

Genome GCF_000242255.2 (Gammaproteobacteria); 7 of 11 orthologous groups present.

- Cdd, Cytidine deaminase (COG0295; EC 3.5.4.5): FRAAU_RS01350 (WP_014401773.1, 140 aa)
  (1) cytidine + H2O + H(+) = uridine + NH4(+). (2) 2'-deoxycytidine + H2O + H(+) = 2'-deoxyuridine + NH4(+)
- SsnA, Cytosine deaminase (COG0402; EC 3.5.4.1): FRAAU_RS08295 (WP_014403098.1, 423 aa), FRAAU_RS08665 (WP_014403164.1, 443 aa)
  cytosine + H2O + H(+) = uracil + NH4(+)
- Upp, Uracil phosphoribosyltransferase (COG0035; EC 2.4.2.9): FRAAU_RS11735 (WP_014403741.1, 209 aa)
  UMP + diphosphate = 5-phospho-alpha-D-ribose 1-diphosphate + uracil
- NrdB, Ribonucleotide reductase beta subunit (COG0208; EC 1.17.4.1): FRAAU_RS00660 (WP_014401637.1, 340 aa)
  a 2'-deoxyribonucleoside 5'-diphosphate + [thioredoxin]-disulfide + H2O = a ribonucleoside 5'-diphosphate + [thioredoxin]-dithiol
- NrdA, Ribonucleotide reductase alpha subunit (COG0209; EC 1.17.4.1): FRAAU_RS00665 (WP_245546460.1, 786 aa), FRAAU_RS02905 (WP_014402076.1, 716 aa)
  a 2'-deoxyribonucleoside 5'-diphosphate + [thioredoxin]-disulfide + H2O = a ribonucleoside 5'-diphosphate + [thioredoxin]-dithiol
- Tdk, Thymidine kinase (COG1435; EC 2.7.1.21): FRAAU_RS15955 (WP_014404556.1, 218 aa)
  thymidine + ATP = dTMP + ADP + H(+)
- URH1, Pyrimidine-specific ribonucleoside hydrolase (COG1957; EC 3.2.2.8): FRAAU_RS02160 (WP_014401932.1, 372 aa), FRAAU_RS07925 (WP_014403024.1, 326 aa), FRAAU_RS13780 (WP_014404126.1, 309 aa)
  a pyrimidine ribonucleoside + H2O = a pyrimidine nucleobase + D-ribose
Not found in this genome: PyrR (COG2065), Udk (COG0572), DeoA (COG0213), Udp (COG2820)
